RNA degradation - Candidatus Absconditicoccus praedator
KEGG pathway aprd03018
Organism: Candidatus Absconditicoccus praedator (Prokaryotes > Bacteria > Bacteria incertae sedis > Absconditicoccus)
Derived from the reference map by orthology, which does not show that the pathway is active here.
Class: Genetic Information Processing > Folding, sorting and degradation

## Genes
  HLG78_04530: polyribonucleotide nucleotidyltransferase [K00962; EC 2.7.7.8]
  HLG78_03805: DEAD/DEAH box helicase [K05592; EC 5.6.2.7]
  rny (HLG78_02505): ribonuclease Y [K18682; EC 3.1.-.-]
  HLG78_03680: ribonuclease J [K12574; EC 3.1.-.-]
  dnaK (HLG78_03605): molecular chaperone DnaK [K04043]
  groL (HLG78_04560): chaperonin GroEL [K04077; EC 5.6.1.7]
